Organism: Tricholomella constricta. Proteins placed by automatic annotation (unreviewed entries).

Sub-pathway: lanosterol from farnesyl diphosphate
Step 1 of 3: squalene synthase (EC 2.5.1.21). Genes: D9615_006628 (A0A8H5HA08)
  2 (2E,6E)-farnesyl diphosphate + NADH + H(+) = squalene + 2 diphosphate + NAD(+) [RHEA:32299]
  2 (2E,6E)-farnesyl diphosphate + NADPH + H(+) = squalene + 2 diphosphate + NADP(+) [RHEA:32295]
Step 2 of 3: squalene monooxygenase (EC 1.14.14.17). Genes: D9615_006574 (A0A8H5M3I7)
  squalene + reduced [NADPH--hemoprotein reductase] + O2 = (S)-2,3-epoxysqualene + oxidized [NADPH--hemoprotein reductase] + H2O + H(+) [RHEA:25282]

Pathway: lanosterol biosynthesis (terpene metabolism) in Tricholomella constricta.
